Phenylalanine metabolism - Vibrio vulnificus 93U204
KEGG pathway vvl00360
Organism: Vibrio vulnificus 93U204 (Prokaryotes > Bacteria > other Gammaproteobacteria > Vibrio)
Derived from the reference map by orthology, which does not show that the pathway is active here.
Class: Metabolism > Amino acid metabolism

## Reactions
  Phenylpyruvate <=> L-Phenylalanine. L-Phenylalanine + 2-Oxoglutarate <=> Phenylpyruvate + L-Glutamate (R00694, EC 2.6.1.1, 2.6.1.57, 2.6.1.9). Catalysed by aspartate aminotransferase: VV93_v1c38350; histidinol-phosphate aminotransferase: VV93_v1c12650; aromatic-amino-acid transaminase: VV93_v1c18630.
  D-Phenylalanine => Phenylpyruvate. D-Phenylalanine + H2O + Quinone <=> Phenylpyruvate + Ammonia + Hydroquinone (R01374, EC 1.4.5.1). Catalysed by D-amino-acid dehydrogenase: VV93_v1c07260.
  Phenylpyruvate => 2-Hydroxyphenylacetate. Phenylpyruvate + Oxygen <=> 2-Hydroxyphenylacetate + CO2 (R01372, EC 1.13.11.27). Catalysed by 4-hydroxyphenylpyruvate dioxygenase: VV93_v1c14040.
  L-Phenylalanine => N-Acetyl-L-phenylalanine. Acetyl-CoA + L-Phenylalanine <=> CoA + N-Acetyl-L-phenylalanine (R00693, EC 2.3.1.53). Catalysed by L-phenylalanine/L-methionine N-acetyltransferase: VV93_v1c33290.
  L-Phenylalanine => 2-Phenylacetamide. L-Phenylalanine + Oxygen <=> 2-Phenylacetamide + CO2 (R00698, EC 1.11.1.21). Catalysed by catalase-peroxidase: VV93_v1c14140.
  L-Phenylalanine => L-Tyrosine. Tetrahydrobiopterin + L-Phenylalanine + Oxygen <=> Dihydrobiopterin + L-Tyrosine + H2O (R01795, EC 1.14.16.1). Catalysed by phenylalanine-4-hydroxylase: phhA (VV93_v1c39510).

## Compounds on the reference map, across all species
Pyruvate; Acetyl-CoA; Succinate; L-Phenylalanine; L-Tyrosine; Acetaldehyde; Succinyl-CoA; Fumarate; Phenylpyruvate; trans-Cinnamate; Benzoyl-CoA; Phenylacetyl-CoA; 2-Hydroxy-2,4-pentadienoate; Phenylacetaldehyde; 4-Hydroxyphenylacetate; 3-(2-Hydroxyphenyl)propanoate; trans-2-Hydroxycinnamate; alpha-Oxo-benzeneacetic acid; 3-Oxoadipyl-CoA; D-Phenylalanine; 2-Phenylacetamide; 2-Hydroxy-3-phenylpropenoate; N-Acetyl-L-phenylalanine; 4-Hydroxy-2-oxopentanoate; 3-(2,3-Dihydroxyphenyl)propanoate; Phenylacetylglutamine; 2-Hydroxy-6-oxonona-2,4-diene-1,9-dioate; Phenethylamine; 3-Hydroxyphenylacetate; Phenylacetylglycine; Phenyllactate; Phenylpropanoate; 2-Hydroxyphenylacetate; Phenylethyl alcohol; 2,6-Dihydroxyphenylacetate; Phenylacetic acid; 3-(3-Hydroxyphenyl)propanoic acid; cis-3-(Carboxy-ethyl)-3,5-cyclo-hexadiene-1,2-diol; trans-3-Hydroxycinnamate; cis-3-(3-Carboxyethenyl)-3,5-cyclohexadiene-1,2-diol; trans-2,3-Dihydroxycinnamate; 2-Hydroxy-6-ketononatrienedioate; 5-Carboxy-2-pentenoyl-CoA; (3S)-3-Hydroxyadipyl-CoA; Phenylglyoxylyl-CoA; 3-Oxo-5,6-dehydrosuberyl-CoA; 3-Oxo-5,6-dehydrosuberyl-CoA semialdehyde; 2-Oxepin-2(3H)-ylideneacetyl-CoA; 2-(1,2-Epoxy-1,2-dihydrophenyl)acetyl-CoA

## Related pathways
  Glycolysis / Gluconeogenesis; Citrate cycle (TCA cycle); Tyrosine metabolism; Benzoate degradation; Phenylalanine, tyrosine and tryptophan biosynthesis; Styrene degradation
